Organism: Verruconis gallopava. Proteins placed by automatic annotation (unreviewed entries).

Sub-pathway: (R)-pantoate from 3-methyl-2-oxobutanoate
Step 1 of 2: 3-methyl-2-oxobutanoate hydroxymethyltransferase (EC 2.1.2.11). Genes: PV09_04517 (A0A0D2AYG2)
  (6R)-5,10-methylene-5,6,7,8-tetrahydrofolate + 3-methyl-2-oxobutanoate + H2O = 2-dehydropantoate + (6S)-5,6,7,8-tetrahydrofolate [RHEA:11824]

Sub-pathway: (R)-pantothenate from (R)-pantoate and beta-alanine
Step 1 of 1: pantoate--beta-alanine ligase (AMP-forming) (EC 6.3.2.1). Genes: PV09_06716 (A0A0D1YM20)
  (R)-pantoate + beta-alanine + ATP = (R)-pantothenate + AMP + diphosphate + H(+) [RHEA:10912]

Pathway: (R)-pantothenate biosynthesis (cofactor biosynthesis) in Verruconis gallopava.
